Pathway: Arginine and proline metabolism - Phycisphaera mikurensis
KEGG pathway phm00330
Organism: Phycisphaera mikurensis (Prokaryotes > Bacteria > Planctomycetota > Phycisphaera)
Derived from the reference map by orthology, which does not show that the pathway is active here.
Class: Metabolism > Amino acid metabolism

[Proline biosynthesis, glutamate => proline (module M00015, complete in this genome)]
(1) L-Glutamate => L-Glutamyl 5-phosphate. ATP + L-Glutamate <=> ADP + L-Glutamyl 5-phosphate (R00239, EC 2.7.2.11). Catalysed by glutamate 5-kinase: proB (PSMK_14950).
(2) L-Glutamyl 5-phosphate => L-Glutamate 5-semialdehyde. L-Glutamate 5-semialdehyde + Orthophosphate + NADP+ <=> L-Glutamyl 5-phosphate + NADPH + H+ (R03313, EC 1.2.1.41). Catalysed by glutamate-5-semialdehyde dehydrogenase: proA (PSMK_18520).
(3) L-Glutamate 5-semialdehyde <=> (S)-1-Pyrroline-5-carboxylate. L-Glutamate 5-semialdehyde <=> (S)-1-Pyrroline-5-carboxylate + H2O (R03314). Non-enzymatic.
(4) (S)-1-Pyrroline-5-carboxylate <=> L-Proline. L-Proline + NADP+ <=> (S)-1-Pyrroline-5-carboxylate + NADPH + H+ (R01251, EC 1.5.1.2). Catalysed by pyrroline-5-carboxylate reductase: proC (PSMK_15120).

[Arginine succinyltransferase pathway, arginine => glutamate (module M00879, partly present)]
(1) L-Arginine => N2-Succinyl-L-arginine. Succinyl-CoA + L-Arginine <=> CoA + N2-Succinyl-L-arginine (R00832, EC 2.3.1.109). Catalysed by arginine N-succinyltransferase: astA (PSMK_17590).
(2) N2-Succinyl-L-arginine => N2-Succinyl-L-ornithine. N2-Succinyl-L-arginine + 2 H2O <=> N2-Succinyl-L-ornithine + CO2 + 2 Ammonia (R04189, EC 3.5.3.23). Catalysed by succinylarginine dihydrolase: astB (PSMK_17570).
(3) N2-Succinyl-L-ornithine => N-Succinyl-L-glutamate 5-semialdehyde. Reaction R04217. No gene is listed for this step.
(4) N-Succinyl-L-glutamate 5-semialdehyde => N-Succinyl-L-glutamate. N-Succinyl-L-glutamate 5-semialdehyde + NAD+ + H2O <=> N-Succinyl-L-glutamate + NADH + H+ (R05049, EC 1.2.1.71). Catalysed by succinylglutamic semialdehyde dehydrogenase: astD (PSMK_17580).
(5) N-Succinyl-L-glutamate => L-Glutamate. Reaction R00411. No gene is listed for this step.

[Polyamine biosynthesis, arginine => agmatine => putrescine => spermidine (module M00133, partly present)]
(1) L-Arginine => Agmatine. L-Arginine <=> Agmatine + CO2 (R00566, EC 4.1.1.19). Catalysed by arginine decarboxylase: speA (PSMK_26690).
(2) Agmatine => Putrescine. Agmatine + H2O <=> Putrescine + Urea (R01157, EC 3.5.3.11). Catalysed by agmatinase: PSMK_13330.
(3) New starting compound: S-Adenosyl-L-methionine => S-Adenosylmethioninamine. Reaction R00178. No gene is listed for this step.
(4) S-Adenosylmethioninamine + Putrescine => Spermidine. Reaction R01920. No gene is listed for this step.

[Further reactions]
* (S)-1-Pyrroline-5-carboxylate <=> L-Proline. L-Proline + NAD+ <=> (S)-1-Pyrroline-5-carboxylate + NADH + H+ (R01248, EC 1.5.1.2). Catalysed by pyrroline-5-carboxylate reductase: proC.
* Agmatine => N-Carbamoylputrescine. Agmatine + H2O <=> N-Carbamoylputrescine + Ammonia (R01416, EC 3.5.3.12). Catalysed by agmatine deiminase: aguA (PSMK_01600).
* N-Carbamoylputrescine => Putrescine. N-Carbamoylputrescine + H2O <=> Putrescine + CO2 + Ammonia (R01152, EC 3.5.1.53). Catalysed by N-carbamoylputrescine amidase: PSMK_01610.
* Creatinine <=> Creatine. Creatinine + H2O <=> Creatine (R01884, EC 3.5.2.10). Catalysed by creatinine amidohydrolase: PSMK_13250, PSMK_08650.
* Creatinine => N-Methylhydantoin. Creatinine + H2O <=> N-Methylhydantoin + Ammonia (R02922, EC 3.5.4.21). Catalysed by cytosine/creatinine deaminase: PSMK_14970; cytosine/creatinine deaminase: PSMK_26970.
* L-1-Pyrroline-3-hydroxy-5-carboxylate => Hydroxyproline. Hydroxyproline + NAD+ <=> L-1-Pyrroline-3-hydroxy-5-carboxylate + NADH + H+ (R03291, EC 1.5.1.2). Catalysed by pyrroline-5-carboxylate reductase: proC.
* L-1-Pyrroline-3-hydroxy-5-carboxylate => Hydroxyproline. Hydroxyproline + NADP+ <=> L-1-Pyrroline-3-hydroxy-5-carboxylate + NADPH + H+ (R03293, EC 1.5.1.2). Catalysed by pyrroline-5-carboxylate reductase: proC.
* L-erythro-4-Hydroxyglutamate => (4R)-4-Hydroxy-2-oxoglutarate. L-erythro-4-Hydroxyglutamate + 2-Oxoglutarate <=> (4R)-4-Hydroxy-2-oxoglutarate + L-Glutamate (R05052, EC 2.6.1.1). Catalysed by aspartate aminotransferase: aspC (PSMK_20790).
* L-erythro-4-Hydroxyglutamate => (4R)-4-Hydroxy-2-oxoglutarate. D-Aspartate + (4R)-4-Hydroxy-2-oxoglutarate <=> Oxaloacetate + L-erythro-4-Hydroxyglutamate (R05053, EC 2.6.1.21). Catalysed by D-alanine transaminase: PSMK_17250.
* D-Proline => 1-Pyrroline-2-carboxylate. D-Proline + Oxygen <=> 1-Pyrroline-2-carboxylate + Hydrogen peroxide (R02894, EC 1.4.3.3). Catalysed by D-amino-acid oxidase: PSMK_13080.

[Modules complete in this genome]
* Proline biosynthesis, glutamate => proline (M00015)
